One subsystem of EMBL GEMs Rickettsia buchneri ISO7, a genome-scale metabolic model of Rickettsia buchneri ISO7: 3 reactions.
The model file names no subsystems; reactions are grouped by the subsystem or pathway that their identifiers have in BiGG, VMH, KEGG or MetaCyc, so a group may be only a fragment of its pathway.

- Acetaldehyde + Coenzyme A + Nicotinamide adenine dinucleotide ⇌ Acetyl-CoA + H+ + Nicotinamide adenine dinucleotide - reduced in the cytosol. Acetaldehyde dehydrogenase (acetylating) (EC 1.2.1.10), no gene assigned.
- L-Lactate ⇌ D-Lactate in the cytosol. Lactate racemase (EC 5.1.2.1), no gene assigned.
- L-Lactate + 2 Ferricytochrome c → Pyruvate + 2 Ferrocytochrome c C42H53FeN8O6S2 in the cytosol. L LACD, no gene assigned.

Subsystem: Pyruvate metabolism